# Glutathione metabolism - Hydrogenimonas cancrithermarum
KEGG pathway hcj00480
Organism: Hydrogenimonas cancrithermarum (Prokaryotes > Bacteria > Campylobacterota > Hydrogenimonas)
Projected from a reference pathway through KEGG orthologs, so not all of it need apply to this organism.
Class: Metabolism > Metabolism of other amino acids

[Reactions]
- Cys-Gly => Glycine + L-Cysteine. Cys-Gly + H2O <=> L-Cysteine + Glycine (R00899, EC 3.4.11.1, 3.4.13.-). Catalysed by leucyl aminopeptidase: pepA (HCR_22630); dipeptidase D: HCR_20840.
- R-S-Cysteinylglycine => S-Substituted L-cysteine + Glycine. R-S-Cysteinylglycine + H2O <=> S-Substituted L-cysteine + Glycine (R04951, EC 3.4.11.1, 3.4.13.-). Catalysed by leucyl aminopeptidase: pepA; dipeptidase D: HCR_20840.
- NADP+ => NADPH. Isocitrate + NADP+ <=> 2-Oxoglutarate + CO2 + NADPH + H+ (R00267, EC 1.1.1.42). Catalysed by isocitrate dehydrogenase: icd (HCR_04830).
- Putrescine => Spermidine. S-Adenosylmethioninamine + Putrescine <=> 5'-Methylthioadenosine + Spermidine (R01920, EC 2.5.1.16). Catalysed by spermidine synthase: speE (HCR_14640).
- Cadaverine => Aminopropylcadaverine. S-Adenosylmethioninamine + Cadaverine <=> 5'-Methylthioadenosine + Aminopropylcadaverine (R08359, EC 2.5.1.16). Catalysed by spermidine synthase: speE.
